Organism: Parviterribacteraceae bacterium J379, genome GCA_024666565.1 (Actinomycetota); 6 of 8 orthologous groups of one pathway present.

- Zwf, Glucose-6-phosphate dehydrogenase (COG0364; EC 1.1.1.49): LRS13_05005 (UUY04888.1, 465 aa), LRS13_11355 (UUY06078.1, 508 aa)
  D-glucose 6-phosphate + NADP(+) = 6-phospho-D-glucono-1,5-lactone + NADPH + H(+)
- Pgl, 6-phosphogluconolactonase (COG0363; EC 3.1.1.31): LRS13_11335 (UUY06075.1, 230 aa)
  6-phospho-D-glucono-1,5-lactone + H2O = 6-phospho-D-gluconate + H(+)
- Rpe, Ribulose-5-phosphate 3-epimerase (COG0036; EC 5.1.3.1): LRS13_15340 (UUY02087.1, 226 aa)
  D-ribulose 5-phosphate = D-xylulose 5-phosphate
- RpiB, Ribose 5-phosphate isomerase B (COG0698; EC 5.3.1.6): LRS13_11360 (UUY06079.1, 153 aa), LRS13_17955 (UUY02561.1, 148 aa)
  aldehydo-D-ribose 5-phosphate = D-ribulose 5-phosphate
- TktA, Transketolase (COG0021; EC 2.2.1.1): LRS13_04735 (UUY04840.1, 641 aa)
  D-sedoheptulose 7-phosphate + D-glyceraldehyde 3-phosphate = aldehydo-D-ribose 5-phosphate + D-xylulose 5-phosphate
- TalB, Transaldolase (COG0176; EC 2.2.1.2): LRS13_16950 (UUY02380.1, 369 aa), LRS13_25140 (UUY03896.1, 232 aa)
  D-sedoheptulose 7-phosphate + D-glyceraldehyde 3-phosphate = D-erythrose 4-phosphate + beta-D-fructose 6-phosphate
Not found in this genome: Gnd (COG0362), RpiA (COG0120)

Pathway or system: Pentose phosphate pathway.
